A KEGG organism pathway
Organism: Manihot esculenta (cassava) (Eukaryotes > Plants > Eudicots > Spurge family)
Genes are placed on KEGG's reference pathway by orthology. The organism may not use every step.

Reaction sequence 1:
Step 1: GTP => 2,5-Diamino-6-(5-phospho-D-ribosylamino)pyrimidin-4(3H)-one. GTP + 4 H2O <=> Formate + 2,5-Diamino-6-(5-phospho-D-ribosylamino)pyrimidin-4(3H)-one + 2 Orthophosphate (R00425, EC 3.5.4.25). Catalysed by 3,4-dihydroxy 2-butanone 4-phosphate synthase / GTP cyclohydrolase II: 110626522, 110619359, 110627347.
Step 2: 2,5-Diamino-6-(5-phospho-D-ribosylamino)pyrimidin-4(3H)-one => 5-Amino-6-(5'-phosphoribosylamino)uracil. 2,5-Diamino-6-(5-phospho-D-ribosylamino)pyrimidin-4(3H)-one + H2O <=> 5-Amino-6-(5'-phosphoribosylamino)uracil + Ammonia (R03459, EC 3.5.4.26). Catalysed by diaminohydroxyphosphoribosylaminopyrimidine deaminase / 5-amino-6-(5-phosphoribosylamino)uracil reductase: 110628648, 110616082.
Step 3: 5-Amino-6-(5'-phosphoribosylamino)uracil => 5-Amino-6-(5'-phospho-D-ribitylamino)uracil. 5-Amino-6-(5'-phospho-D-ribitylamino)uracil + NADP+ <=> 5-Amino-6-(5'-phosphoribosylamino)uracil + NADPH + H+ (R03458, EC 1.1.1.193). Catalysed by diaminohydroxyphosphoribosylaminopyrimidine deaminase / 5-amino-6-(5-phosphoribosylamino)uracil reductase: 110628648, 110616082.
Step 4: 5-Amino-6-(5'-phospho-D-ribitylamino)uracil => 5-Amino-6-(1-D-ribitylamino)uracil. 5-Amino-6-(5'-phospho-D-ribitylamino)uracil + H2O <=> 5-Amino-6-(1-D-ribitylamino)uracil + Orthophosphate (R07280, EC 3.1.3.104). Catalysed by FMN hydrolase / 5-amino-6-(5-phospho-D-ribitylamino)uracil phosphatase: 110621306; 5-amino-6-(5-phospho-D-ribitylamino)uracil phosphatase: 110627669.
Step 5: New starting compound: D-Ribulose 5-phosphate => L-3,4-Dihydroxybutan-2-one 4-phosphate. D-Ribulose 5-phosphate <=> L-3,4-Dihydroxybutan-2-one 4-phosphate + Formate (R07281, EC 4.1.99.12). Catalysed by 3,4-dihydroxy 2-butanone 4-phosphate synthase / GTP cyclohydrolase II: 110626522, 110619359, 110627347.
Step 6: 5-Amino-6-(1-D-ribitylamino)uracil + L-3,4-Dihydroxybutan-2-one 4-phosphate => 6,7-Dimethyl-8-(D-ribityl)lumazine. 5-Amino-6-(1-D-ribitylamino)uracil + L-3,4-Dihydroxybutan-2-one 4-phosphate <=> 6,7-Dimethyl-8-(D-ribityl)lumazine + 2 H2O + Orthophosphate (R04457, EC 2.5.1.78). Catalysed by 6,7-dimethyl-8-ribityllumazine synthase: 110602824.
Step 7: 6,7-Dimethyl-8-(D-ribityl)lumazine => Riboflavin. 2 6,7-Dimethyl-8-(D-ribityl)lumazine <=> Riboflavin + 5-Amino-6-(1-D-ribitylamino)uracil (R00066, EC 2.5.1.9). Catalysed by riboflavin synthase: 110629045.
Step 8: Riboflavin => FMN. ATP + Riboflavin <=> ADP + FMN (R00549, EC 2.7.1.26). Catalysed by riboflavin kinase / FMN hydrolase: 110601100, 110601120, 110602923.
Step 9: FMN => FAD. ATP + FMN <=> Diphosphate + FAD (R00161, EC 2.7.7.2). Catalysed by FAD synthetase: 110613995.

Further reactions:
FMN => Riboflavin. FMN + H2O <=> Riboflavin + Orthophosphate (R00548, EC 3.1.3.102, 3.1.3.2). Catalysed by tartrate-resistant acid phosphatase type 5: 110601105, 110605420, 110605422, 110601165, 110605423, 110599651, 110604928, 110604930, 110604933, 110602625, 122722249, 122722250, 122722252, 122722253, 122722276, 110604927, 110604934, 110605421; FMN hydrolase / 5-amino-6-(5-phospho-D-ribitylamino)uracil phosphatase: 110621306; riboflavin kinase / FMN hydrolase: 110601100, 110601120, 110602923.
FAD => FMN. FAD + H2O <=> AMP + FMN (R00160, EC 3.6.1.18, 3.6.1.9). Catalysed by ectonucleotide pyrophosphatase/phosphodiesterase family member 1/3: 110603394, 110610877; ADP-ribose/FAD diphosphatase: 110620131.
Prenol => Dimethylallyl phosphate. Prenol + ATP <=> Dimethylallyl phosphate + ADP (R12897, EC 2.7.1.-). Catalysed by hydroxyethylthiazole kinase: 110610461, 110601629.

The pathway described above: Riboflavin metabolism - Manihot esculenta (cassava)
KEGG pathway mesc00740
Class: Metabolism > Metabolism of cofactors and vitamins

Modules complete in this genome:
Riboflavin biosynthesis, plants and bacteria, GTP => riboflavin/FMN/FAD (M00125)
